Pentose phosphate pathway in Cohnella fermenti

Class: Carbohydrate degradation. Proteins placed by automatic annotation (unreviewed entries).

Sub-pathway: D-ribose 5-phosphate from D-ribulose 5-phosphate (non-oxidative stage)
Step 1 of 1: ribose-5-phosphate isomerase (EC 5.3.1.6). Genes: rpiA (E6C55_09620, A0A4S4BZJ7)
  aldehydo-D-ribose 5-phosphate = D-ribulose 5-phosphate [RHEA:14657]

Sub-pathway: D-glyceraldehyde 3-phosphate and beta-D-fructose 6-phosphate from D-ribose 5-phosphate and D-xylulose 5-phosphate (non-oxidative stage)
Step 2 of 3: transaldolase (EC 2.2.1.2). Genes: fsa (E6C55_01370, A0A4S4CB36)
  D-sedoheptulose 7-phosphate + D-glyceraldehyde 3-phosphate = D-erythrose 4-phosphate + beta-D-fructose 6-phosphate [RHEA:17053]

Sub-pathway: D-ribulose 5-phosphate from D-glucose 6-phosphate (oxidative stage)
Step 1 of 3: glucose-6-phosphate dehydrogenase (NADP(+)) (EC 1.1.1.49); glucose-6-phosphate dehydrogenase [NAD(P)(+)] (EC 1.1.1.363). Genes: zwf (E6C55_15370, A0A4S4BY51), zwf (E6C55_06400, A0A4S4C4M3), zwf (E6C55_01360, A0A4S4C9B8)
  D-glucose 6-phosphate + NADP(+) = 6-phospho-D-glucono-1,5-lactone + NADPH + H(+) [RHEA:15841]
Step 3 of 3: phosphogluconate dehydrogenase (NADP(+)-dependent, decarboxylating) (EC 1.1.1.44). Genes: gndA (E6C55_25910, A0A4S4BJE9), gndA (E6C55_01380, A0A4S4CF58)
  6-phospho-D-gluconate + NADP(+) = D-ribulose 5-phosphate + CO2 + NADPH [RHEA:10116]
